Isopentenyl diphosphate biosynthesis via DXP pathway in Gracilibacillus ureilyticus

Class: Isoprenoid biosynthesis. Proteins placed by automatic annotation (unreviewed entries).

Sub-pathway: isopentenyl diphosphate from 1-deoxy-D-xylulose 5-phosphate
Step 1 of 6: 1-deoxy-D-xylulose-5-phosphate reductoisomerase (EC 1.1.1.267). Genes: dxr (SAMN04487944_101134, A0A1H9L8G1)
  2-C-methyl-D-erythritol 4-phosphate + NADP(+) = 1-deoxy-D-xylulose 5-phosphate + NADPH + H(+) [RHEA:13717]
Step 2 of 6: 2-C-methyl-D-erythritol 4-phosphate cytidylyltransferase (EC 2.7.7.60). Genes: ispD (SAMN04487944_12310, A0A1H9VDN5)
  2-C-methyl-D-erythritol 4-phosphate + CTP + H(+) = 4-CDP-2-C-methyl-D-erythritol + diphosphate [RHEA:13429]
Step 3 of 6: 4-(cytidine 5'-diphospho)-2-C-methyl-D-erythritol kinase (EC 2.7.1.148). Genes: ispE (SAMN04487944_12537, A0A1H9VPB3)
  4-CDP-2-C-methyl-D-erythritol + ATP = 4-CDP-2-C-methyl-D-erythritol 2-phosphate + ADP + H(+) [RHEA:18437]
Step 4 of 6: 2-C-methyl-D-erythritol 2,4-cyclodiphosphate synthase (EC 4.6.1.12). Genes: ispF (SAMN04487944_12311, A0A1H9VDD0)
  4-CDP-2-C-methyl-D-erythritol 2-phosphate = 2-C-methyl-D-erythritol 2,4-cyclic diphosphate + CMP [RHEA:23864]
Step 5 of 6: (E)-4-hydroxy-3-methylbut-2-enyl-diphosphate synthase (flavodoxin) (EC 1.17.7.3). Genes: ispG (SAMN04487944_101500, A0A1H9M0S3)
  (2E)-4-hydroxy-3-methylbut-2-enyl diphosphate + oxidized [flavodoxin] + H2O + 2 H(+) = 2-C-methyl-D-erythritol 2,4-cyclic diphosphate + reduced [flavodoxin] [RHEA:43604]
Step 6 of 6: 4-hydroxy-3-methylbut-2-enyl diphosphate reductase (EC 1.17.7.4). Genes: ispH (SAMN04487944_101506, A0A1H9M1T6)
  isopentenyl diphosphate + 2 oxidized [2Fe-2S]-[ferredoxin] + H2O = (2E)-4-hydroxy-3-methylbut-2-enyl diphosphate + 2 reduced [2Fe-2S]-[ferredoxin] + 2 H(+) [RHEA:24488]
  dimethylallyl diphosphate + 2 oxidized [2Fe-2S]-[ferredoxin] + H2O = (2E)-4-hydroxy-3-methylbut-2-enyl diphosphate + 2 reduced [2Fe-2S]-[ferredoxin] + 2 H(+) [RHEA:24825]
